CMP-3-deoxy-D-manno-octulosonate biosynthesis in Leptospira sarikeiensis

Class: Nucleotide-sugar biosynthesis. Proteins placed by automatic annotation (unreviewed entries).

Sub-pathway: CMP-3-deoxy-D-manno-octulosonate from 3-deoxy-D-manno-octulosonate and CTP
Step 1 of 1: 3-deoxy-manno-octulosonate cytidylyltransferase (EC 2.7.7.38). Genes: kdsB (EHQ64_12540, A0A4R9K3K9)
  3-deoxy-alpha-D-manno-oct-2-ulosonate + CTP = CMP-3-deoxy-beta-D-manno-octulosonate + diphosphate [RHEA:23448]
